Clusters of the STRING functional association network
Organism: Citrus x clementina

Mostly uncharacterized, incl. Late embryogenesis abundant (LEA) group 1 , and Calcium-transporting P-type ATPase, N-terminal autoinhibitory domain: V4S8J9_9ROSI, V4SFR0_9ROSI, V4SQX0_9ROSI, V4SSB3_9ROSI, V4SSQ3_9ROSI, V4SVC5_9ROSI, V4T6V3_9ROSI, V4T767_9ROSI, V4TQE5_9ROSI, V4U9N5_9ROSI, V4WA44_9ROSI, V4WFU9_9ROSI
Mixed, incl. Late embryogenesis abundant (LEA) group 1 , and Leucine Rich Repeat: V4S8J9_9ROSI, V4SQX0_9ROSI, V4T767_9ROSI, V4WA44_9ROSI, V4WFU9_9ROSI
Mixed, incl. Casparian strip membrane protein, and Negative regulation of protein catabolic process: V4SFR0_9ROSI, V4SSB3_9ROSI, V4SSQ3_9ROSI, V4TQE5_9ROSI, V4U9N5_9ROSI
Mixed, incl. PWI domain superfamily, and mRNA splicing factor Cwf21 domain: V4RWW0_9ROSI, V4SEK7_9ROSI, V4SH69_9ROSI, V4TNA0_9ROSI, V4TQ70_9ROSI, V4UNN5_9ROSI
Mixed, incl. Ferritin-like domain, and Rhamnogalacturonan lyase, domain III: V4RFB2_9ROSI, V4RFB5_9ROSI, V4RG01_9ROSI, V4RYB7_9ROSI, V4RZB9_9ROSI, V4S0E1_9ROSI, V4S1F9_9ROSI, V4S392_9ROSI, V4S6N6_9ROSI, V4S6R0_9ROSI, V4SBM7_9ROSI, V4SCR7_9ROSI, V4SF30_9ROSI, V4SGG2_9ROSI, V4SH52_9ROSI, V4SMQ0_9ROSI, V4SVJ2_9ROSI, V4SXZ9_9ROSI, V4SZ13_9ROSI, V4T1K8_9ROSI, V4T5G9_9ROSI, V4T6E1_9ROSI, V4T6E6_9ROSI, V4TB18_9ROSI, V4TBK8_9ROSI, V4TEX4_9ROSI, V4TLI1_9ROSI, V4TRE5_9ROSI, V4TSB5_9ROSI, V4TVF4_9ROSI, V4TZW7_9ROSI, V4TZX2_9ROSI, V4U1J6_9ROSI, V4U4D1_9ROSI, V4UA80_9ROSI, V4UBF0_9ROSI, V4UDF4_9ROSI, V4UEG1_9ROSI, V4UGN9_9ROSI, V4UHG1_9ROSI, V4UJD8_9ROSI, V4UNY6_9ROSI, V4UR29_9ROSI, V4URI9_9ROSI, V4UWG4_9ROSI, V4V2V0_9ROSI, V4V4Y8_9ROSI, V4V6B2_9ROSI, V4V9G3_9ROSI, V4VGP8_9ROSI, V4VIT3_9ROSI, V4VN73_9ROSI, V4W8M8_9ROSI
Mixed, incl. Rhamnogalacturonan lyase, domain III, and Ferritin-like domain: V4RFB2_9ROSI, V4RFB5_9ROSI, V4RG01_9ROSI, V4RYB7_9ROSI, V4RZB9_9ROSI, V4S1F9_9ROSI, V4S392_9ROSI, V4S6N6_9ROSI, V4S6R0_9ROSI, V4SCR7_9ROSI, V4SF30_9ROSI, V4SGG2_9ROSI, V4SH52_9ROSI, V4SMQ0_9ROSI, V4SVJ2_9ROSI, V4SXZ9_9ROSI, V4SZ13_9ROSI, V4T1K8_9ROSI, V4T5G9_9ROSI, V4T6E1_9ROSI, V4T6E6_9ROSI, V4TB18_9ROSI, V4TBK8_9ROSI, V4TEX4_9ROSI, V4TLI1_9ROSI, V4TRE5_9ROSI, V4TSB5_9ROSI, V4TVF4_9ROSI, V4TZW7_9ROSI, V4U1J6_9ROSI, V4U4D1_9ROSI, V4UA80_9ROSI, V4UDF4_9ROSI, V4UEG1_9ROSI, V4UGN9_9ROSI, V4UHG1_9ROSI, V4UJD8_9ROSI, V4UNY6_9ROSI, V4UR29_9ROSI, V4URI9_9ROSI, V4UWG4_9ROSI, V4V2V0_9ROSI, V4V4Y8_9ROSI, V4V6B2_9ROSI, V4V9G3_9ROSI, V4VGP8_9ROSI, V4VN73_9ROSI, V4W8M8_9ROSI
Mixed, incl. Rhamnogalacturonan lyase, domain III, and Ferritin-like domain: V4RFB2_9ROSI, V4RFB5_9ROSI, V4RG01_9ROSI, V4RYB7_9ROSI, V4S1F9_9ROSI, V4S392_9ROSI, V4S6N6_9ROSI, V4S6R0_9ROSI, V4SF30_9ROSI, V4SGG2_9ROSI, V4SMQ0_9ROSI, V4SVJ2_9ROSI, V4SXZ9_9ROSI, V4SZ13_9ROSI, V4T1K8_9ROSI, V4T5G9_9ROSI, V4T6E1_9ROSI, V4T6E6_9ROSI, V4TB18_9ROSI, V4TBK8_9ROSI, V4TEX4_9ROSI, V4TLI1_9ROSI, V4TRE5_9ROSI, V4TSB5_9ROSI, V4TZW7_9ROSI, V4U1J6_9ROSI, V4U4D1_9ROSI, V4UA80_9ROSI, V4UDF4_9ROSI, V4UEG1_9ROSI, V4UGN9_9ROSI, V4UHG1_9ROSI, V4UJD8_9ROSI, V4UNY6_9ROSI, V4URI9_9ROSI, V4UWG4_9ROSI, V4V4Y8_9ROSI, V4V6B2_9ROSI, V4V9G3_9ROSI, V4VGP8_9ROSI, V4VN73_9ROSI, V4W8M8_9ROSI
Mixed, incl. Rhamnogalacturonan lyase, domain III, and Ferritin-like domain: V4RG01_9ROSI, V4RYB7_9ROSI, V4S1F9_9ROSI, V4S392_9ROSI, V4S6R0_9ROSI, V4SF30_9ROSI, V4SGG2_9ROSI, V4SMQ0_9ROSI, V4SVJ2_9ROSI, V4SXZ9_9ROSI, V4SZ13_9ROSI, V4T1K8_9ROSI, V4T5G9_9ROSI, V4T6E1_9ROSI, V4T6E6_9ROSI, V4TB18_9ROSI, V4TBK8_9ROSI, V4TEX4_9ROSI, V4TLI1_9ROSI, V4TRE5_9ROSI, V4TSB5_9ROSI, V4TZW7_9ROSI, V4U1J6_9ROSI, V4U4D1_9ROSI, V4UA80_9ROSI, V4UDF4_9ROSI, V4UEG1_9ROSI, V4UGN9_9ROSI, V4UHG1_9ROSI, V4UNY6_9ROSI, V4URI9_9ROSI, V4UWG4_9ROSI, V4V6B2_9ROSI, V4V9G3_9ROSI, V4VGP8_9ROSI, V4VN73_9ROSI, V4W8M8_9ROSI
Mixed, incl. Rhamnogalacturonan lyase, domain III, and Protein of unknown function DUF2921: V4RG01_9ROSI, V4RYB7_9ROSI, V4S1F9_9ROSI, V4S392_9ROSI, V4S6R0_9ROSI, V4SF30_9ROSI, V4SGG2_9ROSI, V4SMQ0_9ROSI, V4SVJ2_9ROSI, V4SXZ9_9ROSI, V4SZ13_9ROSI, V4T1K8_9ROSI, V4T6E1_9ROSI, V4TB18_9ROSI, V4TEX4_9ROSI, V4TLI1_9ROSI, V4TSB5_9ROSI, V4U1J6_9ROSI, V4U4D1_9ROSI, V4UA80_9ROSI, V4UDF4_9ROSI, V4UEG1_9ROSI, V4UGN9_9ROSI, V4UNY6_9ROSI, V4URI9_9ROSI, V4UWG4_9ROSI, V4V9G3_9ROSI, V4VGP8_9ROSI, V4VN73_9ROSI, V4W8M8_9ROSI
Mixed, incl. Protein of unknown function DUF2921, and Rhamnogalacturonan lyase, domain II: V4RG01_9ROSI, V4RYB7_9ROSI, V4S392_9ROSI, V4S6R0_9ROSI, V4SF30_9ROSI, V4SGG2_9ROSI, V4SMQ0_9ROSI, V4SZ13_9ROSI, V4T1K8_9ROSI, V4T6E1_9ROSI, V4TB18_9ROSI, V4TEX4_9ROSI, V4TSB5_9ROSI, V4U4D1_9ROSI, V4UEG1_9ROSI, V4URI9_9ROSI, V4UWG4_9ROSI, V4V9G3_9ROSI, V4VGP8_9ROSI, V4VN73_9ROSI, V4W8M8_9ROSI
Mixed, incl. Putative lipid-transfer protein DIR1-like, and Water Stress and Hypersensitive response: V4RG01_9ROSI, V4S392_9ROSI, V4S6R0_9ROSI, V4SF30_9ROSI, V4SGG2_9ROSI, V4SMQ0_9ROSI, V4SZ13_9ROSI, V4TB18_9ROSI, V4TEX4_9ROSI, V4U4D1_9ROSI, V4URI9_9ROSI, V4UWG4_9ROSI, V4V9G3_9ROSI, V4VGP8_9ROSI, V4VN73_9ROSI
Mixed, incl. Putative lipid-transfer protein DIR1-like, and Pathogenesis-related protein Bet v I family: V4S392_9ROSI, V4SGG2_9ROSI, V4SMQ0_9ROSI, V4SZ13_9ROSI, V4TB18_9ROSI, V4U4D1_9ROSI, V4V9G3_9ROSI, V4VGP8_9ROSI
Mixed, incl. Transmembrane reductase CYB561D1/2, and Rhamnogalacturonan endolyase activity: V4SXZ9_9ROSI, V4UA80_9ROSI, V4UDF4_9ROSI, V4UGN9_9ROSI, V4UNY6_9ROSI
Mixed, incl. Uncharacterized membrane protein At1g16860-like, and F-box associated domain, type 1: V4S6A1_9ROSI, V4S9Y8_9ROSI, V4TJA6_9ROSI, V4U3M3_9ROSI, V4U8S0_9ROSI
Mixed, incl. BRO1 domain-containing protein BROX, and AIG1 family: V4SRD9_9ROSI, V4T379_9ROSI, V4T3F3_9ROSI, V4TEC4_9ROSI, V4TSY4_9ROSI, V4UQG4_9ROSI
Protein of unknown function DUF2921, and Terpene cyclases, class 1, plant: V4RY59_9ROSI, V4TJU5_9ROSI, V4TWZ6_9ROSI, V4UG74_9ROSI, V4WC08_9ROSI
Mixed, incl. F-box associated interaction domain, and Regulation of cellular defense response: V4RPM5_9ROSI, V4S3Z1_9ROSI, V4S956_9ROSI, V4SDU5_9ROSI, V4SEN5_9ROSI, V4SXC9_9ROSI, V4T3X2_9ROSI, V4TDI1_9ROSI, V4TN02_9ROSI, V4TQ58_9ROSI, V4TWB4_9ROSI, V4TXT4_9ROSI, V4U0N2_9ROSI, V4U3A0_9ROSI, V4U696_9ROSI, V4UEI1_9ROSI, V4UHD1_9ROSI, V4ULG4_9ROSI, V4ULG6_9ROSI, V4URF1_9ROSI, V4UWU8_9ROSI, V4W886_9ROSI, V4W8P6_9ROSI, V4WAE2_9ROSI
Mixed, incl. Regulation of cellular defense response, and F-box associated interaction domain: V4RPM5_9ROSI, V4S3Z1_9ROSI, V4S956_9ROSI, V4SDU5_9ROSI, V4SEN5_9ROSI, V4SXC9_9ROSI, V4TN02_9ROSI, V4TQ58_9ROSI, V4TWB4_9ROSI, V4TXT4_9ROSI, V4U0N2_9ROSI, V4UEI1_9ROSI, V4UHD1_9ROSI, V4ULG6_9ROSI, V4URF1_9ROSI, V4W886_9ROSI, V4W8P6_9ROSI, V4WAE2_9ROSI
Mixed, incl. Regulation of cellular defense response, and Pectate lyase superfamily protein: V4RPM5_9ROSI, V4S956_9ROSI, V4SDU5_9ROSI, V4SEN5_9ROSI, V4SXC9_9ROSI, V4TN02_9ROSI, V4TXT4_9ROSI, V4U0N2_9ROSI, V4UHD1_9ROSI, V4URF1_9ROSI, V4W8P6_9ROSI, V4WAE2_9ROSI
Mixed, incl. Regulation of cellular defense response, and Pectate lyase superfamily protein: V4RPM5_9ROSI, V4SDU5_9ROSI, V4TN02_9ROSI, V4URF1_9ROSI, V4WAE2_9ROSI
Mixed, incl. Protein of unknown function DUF2921, and PLAC8 family: V4S3Z1_9ROSI, V4TQ58_9ROSI, V4TWB4_9ROSI, V4UEI1_9ROSI, V4ULG6_9ROSI, V4W886_9ROSI
Mixed, incl. Pathogenesis-related protein Bet v I family, and F-box associated domain, type 1: V4T3X2_9ROSI, V4TDI1_9ROSI, V4U3A0_9ROSI, V4U696_9ROSI, V4ULG4_9ROSI, V4UWU8_9ROSI
Mixed, incl. Non-specific lipid-transfer protein-like, and Domain of unknown function DUF630: V4RV90_9ROSI, V4RZ96_9ROSI, V4SUG5_9ROSI, V4T3Z0_9ROSI, V4T8G8_9ROSI, V4TA99_9ROSI, V4TAM1_9ROSI, V4TGG2_9ROSI, V4TGH6_9ROSI, V4TRH5_9ROSI, V4TTM0_9ROSI, V4U2C5_9ROSI, V4U6K1_9ROSI, V4UB33_9ROSI, V4UIS6_9ROSI, V4UTD2_9ROSI, V4UTK0_9ROSI, V4VYK0_9ROSI, V4W0U2_9ROSI, V4W0U7_9ROSI
Mixed, incl. Non-specific lipid-transfer protein-like, and Integrin alpha, N-terminal: V4RV90_9ROSI, V4TA99_9ROSI, V4TAM1_9ROSI, V4TGG2_9ROSI, V4TGH6_9ROSI, V4TRH5_9ROSI, V4TTM0_9ROSI, V4U2C5_9ROSI, V4U6K1_9ROSI, V4UTK0_9ROSI, V4W0U2_9ROSI, V4W0U7_9ROSI
Mixed, incl. Non-specific lipid-transfer protein-like, and Pre-transcriptional gene silencing by RNA: V4TGG2_9ROSI, V4U2C5_9ROSI, V4U6K1_9ROSI, V4UTK0_9ROSI, V4W0U7_9ROSI
Mixed, incl. U4/U6 x U5 tri-snRNP complex, and Spliceosome conformational change to release U4 (or U4atac) and U1 (or U11): V4RJZ4_9ROSI, V4RLU7_9ROSI, V4RWZ2_9ROSI, V4RY37_9ROSI, V4RZM0_9ROSI, V4S2B5_9ROSI, V4S5F5_9ROSI, V4S7E3_9ROSI, V4S8Q9_9ROSI, V4SBH0_9ROSI, V4SDK8_9ROSI, V4SMC9_9ROSI, V4SNK1_9ROSI, V4SSD7_9ROSI, V4SV21_9ROSI, V4SW36_9ROSI, V4SXB3_9ROSI, V4SYB9_9ROSI, V4T5N8_9ROSI, V4T8X4_9ROSI, V4T8Z0_9ROSI, V4TC30_9ROSI, V4TF59_9ROSI, V4TJG4_9ROSI, V4TPR1_9ROSI, V4TPV6_9ROSI, V4TQI2_9ROSI, V4TYQ4_9ROSI, V4UAK6_9ROSI, V4UBT2_9ROSI, V4UJG3_9ROSI, V4UK78_9ROSI, V4UNY2_9ROSI, V4UP57_9ROSI, V4URH2_9ROSI, V4UU74_9ROSI, V4V3N8_9ROSI, V4V4C1_9ROSI, V4VEN8_9ROSI, V4VGM4_9ROSI, V4W457_9ROSI
Mixed, incl. U4/U6 x U5 tri-snRNP complex, and Spliceosome conformational change to release U4 (or U4atac) and U1 (or U11): V4RJZ4_9ROSI, V4RLU7_9ROSI, V4RZM0_9ROSI, V4S2B5_9ROSI, V4S5F5_9ROSI, V4S8Q9_9ROSI, V4SBH0_9ROSI, V4SDK8_9ROSI, V4SMC9_9ROSI, V4SNK1_9ROSI, V4SV21_9ROSI, V4SW36_9ROSI, V4SXB3_9ROSI, V4TC30_9ROSI, V4TF59_9ROSI, V4TJG4_9ROSI, V4TPR1_9ROSI, V4TPV6_9ROSI, V4TQI2_9ROSI, V4TYQ4_9ROSI, V4UBT2_9ROSI, V4UK78_9ROSI, V4UNY2_9ROSI, V4UP57_9ROSI, V4URH2_9ROSI, V4V3N8_9ROSI, V4VEN8_9ROSI, V4VGM4_9ROSI, V4W457_9ROSI
Mixed, incl. DESIGUAL/Modifying wall lignin-1/2, and Domain of unknown function DUF630: V4RZ96_9ROSI, V4T3Z0_9ROSI, V4T8G8_9ROSI, V4UIS6_9ROSI, V4VYK0_9ROSI
Mixed, incl. Spliceosomal tri-snRNP complex assembly, and Spliceosome conformational change to release U4 (or U4atac) and U1 (or U11): V4RJZ4_9ROSI, V4RLU7_9ROSI, V4RZM0_9ROSI, V4S5F5_9ROSI, V4SBH0_9ROSI, V4SMC9_9ROSI, V4SV21_9ROSI, V4SW36_9ROSI, V4SXB3_9ROSI, V4TC30_9ROSI, V4TF59_9ROSI, V4TJG4_9ROSI, V4TPR1_9ROSI, V4TPV6_9ROSI, V4TYQ4_9ROSI, V4UK78_9ROSI, V4UNY2_9ROSI, V4URH2_9ROSI, V4V3N8_9ROSI, V4VEN8_9ROSI
Mixed, incl. F-box associated interaction domain, and Protein NLP: V4RVD6_9ROSI, V4RVD9_9ROSI, V4S0I2_9ROSI, V4S2S0_9ROSI, V4S743_9ROSI, V4S9A4_9ROSI, V4SDV1_9ROSI, V4SG38_9ROSI, V4SIR4_9ROSI, V4SJA6_9ROSI, V4SNR3_9ROSI, V4SWC4_9ROSI, V4SWM6_9ROSI, V4SXX8_9ROSI, V4T0S0_9ROSI, V4T0Z6_9ROSI, V4T2C0_9ROSI, V4T501_9ROSI, V4T7F0_9ROSI, V4T9T4_9ROSI, V4TGZ5_9ROSI, V4TKH2_9ROSI, V4TLI6_9ROSI, V4TTH1_9ROSI, V4TTN3_9ROSI, V4TV08_9ROSI, V4TV93_9ROSI, V4TZK7_9ROSI, V4U5J2_9ROSI, V4U7H3_9ROSI, V4UAI9_9ROSI, V4UAJ3_9ROSI, V4UB43_9ROSI, V4UHD4_9ROSI, V4UHR9_9ROSI, V4UNX9_9ROSI, V4UT90_9ROSI, V4VJ23_9ROSI, V4VZ84_9ROSI
Mixed, incl. Protein NLP, and F-box associated: V4RVD9_9ROSI, V4S2S0_9ROSI, V4S9A4_9ROSI, V4SG38_9ROSI, V4SJA6_9ROSI, V4SWM6_9ROSI, V4T0S0_9ROSI, V4T0Z6_9ROSI, V4T2C0_9ROSI, V4T501_9ROSI, V4T7F0_9ROSI, V4TLI6_9ROSI, V4TTN3_9ROSI, V4TV08_9ROSI, V4TZK7_9ROSI, V4UAI9_9ROSI, V4UB43_9ROSI, V4UT90_9ROSI, V4VJ23_9ROSI, V4VZ84_9ROSI
Mixed, incl. Protein NLP, and Negative regulation of endocytosis: V4S2S0_9ROSI, V4S9A4_9ROSI, V4SWM6_9ROSI, V4T0S0_9ROSI, V4T0Z6_9ROSI, V4T2C0_9ROSI, V4T7F0_9ROSI, V4TLI6_9ROSI, V4TV08_9ROSI, V4UAI9_9ROSI, V4UB43_9ROSI, V4UT90_9ROSI, V4VJ23_9ROSI, V4VZ84_9ROSI
Mixed, incl. Spliceosome conformational change to release U4 (or U4atac) and U1 (or U11), and U5 snRNP: V4RLU7_9ROSI, V4RZM0_9ROSI, V4SMC9_9ROSI, V4SV21_9ROSI, V4SW36_9ROSI, V4SXB3_9ROSI, V4TC30_9ROSI, V4TPR1_9ROSI, V4TYQ4_9ROSI, V4UNY2_9ROSI, V4URH2_9ROSI, V4V3N8_9ROSI
Mixed, incl. Negative regulation of endocytosis, and Protein of unknown function DUF1262: V4S9A4_9ROSI, V4T0S0_9ROSI, V4T2C0_9ROSI, V4TLI6_9ROSI, V4TV08_9ROSI, V4UAI9_9ROSI
Mixed, incl. Protein NLP, and Saponin metabolic process: V4S2S0_9ROSI, V4SWM6_9ROSI, V4T0Z6_9ROSI, V4T7F0_9ROSI, V4UT90_9ROSI, V4VZ84_9ROSI
Mixed, incl. F-box protein At3g18720-like, and F-box associated: V4RVD9_9ROSI, V4SG38_9ROSI, V4SJA6_9ROSI, V4T501_9ROSI, V4TTN3_9ROSI, V4TZK7_9ROSI
U5 snRNA binding, and Regulation of miRNA metabolic process: V4RZM0_9ROSI, V4SV21_9ROSI, V4TPR1_9ROSI, V4URH2_9ROSI, V4V3N8_9ROSI
Mixed, incl. F-box associated domain, type 1, and Uncharacterized protein At1g76660-like: V4S743_9ROSI, V4SDV1_9ROSI, V4SIR4_9ROSI, V4SNR3_9ROSI, V4SXX8_9ROSI, V4TKH2_9ROSI, V4TTH1_9ROSI, V4TV93_9ROSI, V4U5J2_9ROSI, V4U7H3_9ROSI, V4UAJ3_9ROSI, V4UHD4_9ROSI
Mixed, incl. Uncharacterized protein At1g76660-like, and Protein of unknown function DUF1685: V4S743_9ROSI, V4SNR3_9ROSI, V4SXX8_9ROSI, V4U5J2_9ROSI, V4U7H3_9ROSI
Mixed, incl. Myb/SANT-like domain, and Focadhesin/RST1: V4RGK0_9ROSI, V4RHH0_9ROSI, V4S0C9_9ROSI, V4S347_9ROSI, V4SDC4_9ROSI, V4SFX3_9ROSI, V4SUX6_9ROSI, V4SWQ8_9ROSI, V4T4F1_9ROSI, V4T6U9_9ROSI, V4TDY3_9ROSI, V4TF62_9ROSI, V4TH65_9ROSI, V4TJ03_9ROSI, V4TM13_9ROSI, V4TR49_9ROSI, V4TRU1_9ROSI, V4TWX6_9ROSI, V4U3C5_9ROSI, V4U669_9ROSI, V4U6U4_9ROSI, V4UPB5_9ROSI, V4UXQ5_9ROSI, V4V0V4_9ROSI, V4VIU5_9ROSI, V4W1P4_9ROSI
